A KEGG organism pathway
Organism: Nitrosopumilus piranensis (Prokaryotes > Archaea > Nitrososphaerota > Nitrosopumilus)
The steps and any description are KEGG's general ones. This genome's genes are matched to them by orthology.
Only part of this genome's gene assignments is listed here.

[Genes]
* NPIRD3C_1106: D-alanine--D-alanine ligase [K01921; EC 6.3.2.4]
* NPIRD3C_0548: Glycosyltransferase family 28 protein [K02563; EC 2.4.1.227]

This pathway is Vancomycin resistance - Nitrosopumilus piranensis.
KEGG pathway nid01502
Class: Human Diseases > Drug resistance: antimicrobial
